UMP biosynthesis via de novo pathway in Robertmurraya kyonggiensis

Class: Pyrimidine metabolism. Proteins placed by automatic annotation (unreviewed entries).

Sub-pathway: (S)-dihydroorotate from bicarbonate
Step 1 of 3: carbamoyl-phosphate synthase (glutamine-hydrolyzing) (EC 6.3.5.5); glutaminase (EC 3.5.1.2). Genes: carA (FA727_01525, A0A4U1D6S1), carA (FA727_03320, A0A4U1D7M8)
  hydrogencarbonate + L-glutamine + 2 ATP + H2O = carbamoyl phosphate + L-glutamate + 2 ADP + phosphate + 2 H(+) [RHEA:18633]
  L-glutamine + H2O = L-glutamate + NH4(+) [RHEA:15889]
Step 1 of 3: carbamoyl-phosphate synthase (glutamine-hydrolyzing) (EC 6.3.5.5); carbamoyl-phosphate synthase (ammonia) (EC 6.3.4.16). Genes: carB (FA727_01530, A0A4U1D8F1), carB (FA727_03325, A0A4V5P4X7)
  hydrogencarbonate + L-glutamine + 2 ATP + H2O = carbamoyl phosphate + L-glutamate + 2 ADP + phosphate + 2 H(+) [RHEA:18633]
  hydrogencarbonate + NH4(+) + 2 ATP = carbamoyl phosphate + 2 ADP + phosphate + 2 H(+) [RHEA:18029]
Step 2 of 3: aspartate carbamoyltransferase (EC 2.1.3.2). Genes: pyrB (FA727_03310, A0A4U1DAJ4)
  carbamoyl phosphate + L-aspartate = N-carbamoyl-L-aspartate + phosphate + H(+) [RHEA:20013]
Step 3 of 3: dihydroorotase (EC 3.5.2.3). Genes: pyrC (FA727_03315, A0A4U1D934)
  (S)-dihydroorotate + H2O = N-carbamoyl-L-aspartate + H(+) [RHEA:24296]

Sub-pathway: orotate from (S)-dihydroorotate (NAD(+) route)
Step 1 of 1: dihydroorotate dehydrogenase (NAD(+)) (EC 1.3.1.14). Genes: pyrD (FA727_03335, A0A4U1D7S4)
  (S)-dihydroorotate + NAD(+) = orotate + NADH + H(+) [RHEA:13513]
  (S)-dihydroorotate + A = orotate + AH2 [RHEA:18073]

Sub-pathway: UMP from orotate
Step 1 of 2: orotate phosphoribosyltransferase (EC 2.4.2.10). Genes: pyrE (FA727_03345, A0A4U1D832)
  orotidine 5'-phosphate + diphosphate = orotate + 5-phospho-alpha-D-ribose 1-diphosphate [RHEA:10380]
Step 2 of 2: orotidine-5'-phosphate decarboxylase (EC 4.1.1.23). Genes: pyrF (FA727_03340, A0A4U1D9D9)
  orotidine 5'-phosphate + H(+) = UMP + CO2 [RHEA:11596]

Not placed at a step:
Other members. Genes: pyrK (FA727_03330, A0A4U1D7Y4)
